One subsystem of KBase model GCF_000186985.1, a genome-scale metabolic model of Mycoplasma haemofelis Ohio2: 4 reactions.
The model file names no subsystems; reactions are grouped by the subsystem or pathway that their identifiers have in BiGG, VMH, KEGG or MetaCyc, so a group may be only a fragment of its pathway.

- H2O + Acetyl-CoA + 3-Methyl-2-oxobutanoate → CoA + H+ + 2-Isopropylmalate in the cytosol. acetyl-CoA:3-methyl-2-oxobutanoate C-acetyltransferase (thioester-hydrolysing, carboxymethyl-forming) (EC 2.3.3.13, 4.1.3.12), no gene assigned.
- Pyruvate + H+ + 2-Oxobutyrate → CO2 + 2-Aceto-2-hydroxybutanoate in the cytosol. pyruvate:2-oxobutanoate acetaldehydetransferase (decarboxylating) (EC 2.2.1.6), no gene assigned.
- 2,3-Dihydroxy-3-methylvalerate → H2O + 3MOP in the cytosol. (R)-2,3-Dihydroxy-3-methylpentanoate hydro-lyase (EC 4.2.1.9), no gene assigned.
- NADH + NH3 + H+ + 3MOP → H2O + NAD + L-Isoleucine in the cytosol. L-Isoleucine:NAD+ oxidoreductase(deaminating) (EC 1.4.1.9), no gene assigned.

Subsystem: Valine, leucine and isoleucine biosynthesis